Pathway: Phenylalanine metabolism - Streptomyces caniscabiei
KEGG pathway scae00360
Organism: Streptomyces caniscabiei (Prokaryotes > Bacteria > Actinomycetota > Streptomyces)
Genes are placed on KEGG's reference pathway by orthology. The organism may not use every step.
Class: Metabolism > Amino acid metabolism

## Phenylacetate degradation, phenylaxetate => acetyl-CoA/succinyl-CoA (module M00878, partly present)
Step 1: Phenylacetic acid => Phenylacetyl-CoA. ATP + Phenylacetic acid + CoA <=> AMP + Diphosphate + Phenylacetyl-CoA (R02539, EC 6.2.1.30). Catalysed by phenylacetate-CoA ligase: paaF (IHE65_40900).
Step 2: Phenylacetyl-CoA => 2-(1,2-Epoxy-1,2-dihydrophenyl)acetyl-CoA. Phenylacetyl-CoA + Oxygen + NADPH + H+ <=> 2-(1,2-Epoxy-1,2-dihydrophenyl)acetyl-CoA + H2O + NADP+ (R09838, EC 1.14.13.149). Catalysed by ring-1,2-phenylacetyl-CoA epoxidase subunit PaaA: paaA (IHE65_39065), paaA (IHE65_40905); ring-1,2-phenylacetyl-CoA epoxidase subunit PaaB: paaB (IHE65_39070), paaB (IHE65_40910); ring-1,2-phenylacetyl-CoA epoxidase subunit PaaC: paaC (IHE65_39075), paaC (IHE65_40915); ring-1,2-phenylacetyl-CoA epoxidase subunit PaaD: paaJ (IHE65_39080), paaJ (IHE65_40920); ring-1,2-phenylacetyl-CoA epoxidase subunit PaaE: paaK (IHE65_39085), paaK (IHE65_40925).
Step 3: 2-(1,2-Epoxy-1,2-dihydrophenyl)acetyl-CoA <=> 2-Oxepin-2(3H)-ylideneacetyl-CoA (R09837, EC 5.3.3.18). Catalysed by 2-(1,2-epoxy-1,2-dihydrophenyl)acetyl-CoA isomerase: IHE65_39060, IHE65_14625, IHE65_25375, IHE65_00995.
Step 4: 2-Oxepin-2(3H)-ylideneacetyl-CoA => 3-Oxo-5,6-dehydrosuberyl-CoA semialdehyde. 2-Oxepin-2(3H)-ylideneacetyl-CoA + H2O <=> 3-Oxo-5,6-dehydrosuberyl-CoA semialdehyde (R09836, EC 3.3.2.12). Catalysed by oxepin-CoA hydrolase / 3-oxo-5,6-dehydrosuberyl-CoA semialdehyde dehydrogenase: paaZ (IHE65_42055), paaZ (IHE65_04675).
Step 5: 3-Oxo-5,6-dehydrosuberyl-CoA semialdehyde => 3-Oxo-5,6-dehydrosuberyl-CoA. 3-Oxo-5,6-dehydrosuberyl-CoA semialdehyde + NADP+ + H2O <=> 3-Oxo-5,6-dehydrosuberyl-CoA + NADPH + H+ (R09820, EC 1.2.1.91). Catalysed by oxepin-CoA hydrolase / 3-oxo-5,6-dehydrosuberyl-CoA semialdehyde dehydrogenase: paaZ.
Step 6: 3-Oxo-5,6-dehydrosuberyl-CoA => 5-Carboxy-2-pentenoyl-CoA. 3-Oxo-5,6-dehydrosuberyl-CoA + CoA <=> 5-Carboxy-2-pentenoyl-CoA + Acetyl-CoA (R09839, EC 2.3.1.223). Catalysed by 2-(1,2-epoxy-1,2-dihydrophenyl)acetyl-CoA isomerase: IHE65_39060, IHE65_14625, IHE65_25375, IHE65_00995.
Step 7: 5-Carboxy-2-pentenoyl-CoA => (3S)-3-Hydroxyadipyl-CoA. 5-Carboxy-2-pentenoyl-CoA + H2O <=> (3S)-3-Hydroxyadipyl-CoA (R06942, EC 4.2.1.17). Catalysed by enoyl-CoA hydratase: IHE65_13070.
Step 8: (3S)-3-Hydroxyadipyl-CoA => 3-Oxoadipyl-CoA. (3S)-3-Hydroxyadipyl-CoA + NAD+ <=> 3-Oxoadipyl-CoA + NADH + H+ (R06941, EC 1.1.1.157). Catalysed by 3-hydroxybutyryl-CoA dehydrogenase: IHE65_36515, IHE65_38930, IHE65_39055, IHE65_13450, IHE65_22380, IHE65_01160, IHE65_04630, IHE65_07970.
Step 9: 3-Oxoadipyl-CoA => Succinyl-CoA. Reaction R00829. No gene is listed for this step.

## Further reactions
  trans-Cinnamate => cis-3-(3-Carboxyethenyl)-3,5-cyclohexadiene-1,2-diol. trans-Cinnamate + Oxygen + NADH + H+ <=> cis-3-(3-Carboxyethenyl)-3,5-cyclohexadiene-1,2-diol + NAD+ (R06783, EC 1.14.12.19). Catalysed by 3-phenylpropionate/trans-cinnamate dioxygenase ferredoxin reductase component: IHE65_42015, IHE65_33260, IHE65_30710, IHE65_03920; 3-phenylpropionate/trans-cinnamate dioxygenase ferredoxin component: IHE65_34430, IHE65_02405.
  trans-3-Hydroxycinnamate => trans-2,3-Dihydroxycinnamate. trans-3-Hydroxycinnamate + Oxygen + NADH + H+ <=> trans-2,3-Dihydroxycinnamate + H2O + NAD+ (R06787, EC 1.14.13.127). Catalysed by 3-(3-hydroxy-phenyl)propionate hydroxylase: IHE65_11400, IHE65_42000, IHE65_03210.
  3-(3-Hydroxyphenyl)propanoic acid => 3-(2,3-Dihydroxyphenyl)propanoate. 3-(3-Hydroxyphenyl)propanoic acid + Oxygen + NADH + H+ <=> 3-(2,3-Dihydroxyphenyl)propanoate + H2O + NAD+ (R06786, EC 1.14.13.127). Catalysed by 3-(3-hydroxy-phenyl)propionate hydroxylase: IHE65_11400, IHE65_42000, IHE65_03210.
  Phenylpropanoate => cis-3-(Carboxy-ethyl)-3,5-cyclo-hexadiene-1,2-diol. Phenylpropanoate + Oxygen + NADH + H+ <=> cis-3-(Carboxy-ethyl)-3,5-cyclo-hexadiene-1,2-diol + NAD+ (R06782, EC 1.14.12.19). Catalysed by 3-phenylpropionate/trans-cinnamate dioxygenase ferredoxin reductase component: IHE65_42015, IHE65_33260, IHE65_30710, IHE65_03920; 3-phenylpropionate/trans-cinnamate dioxygenase ferredoxin component: IHE65_34430, IHE65_02405.
  Phenylpyruvate <=> L-Phenylalanine. L-Phenylalanine + 2-Oxoglutarate <=> Phenylpyruvate + L-Glutamate (R00694, EC 2.6.1.1, 2.6.1.9). Catalysed by aspartate aminotransferase: IHE65_17660; histidinol-phosphate aminotransferase: hisC (IHE65_22855), cobC (IHE65_34865), hisC (IHE65_39005), IHE65_33545.
  Phenylpyruvate => 2-Hydroxyphenylacetate. Phenylpyruvate + Oxygen <=> 2-Hydroxyphenylacetate + CO2 (R01372, EC 1.13.11.27). Catalysed by 4-hydroxyphenylpyruvate dioxygenase: hppD (IHE65_27700), hppD (IHE65_01760).
  2-Phenylacetamide => Phenylacetic acid. 2-Phenylacetamide + H2O <=> Phenylacetic acid + Ammonia (R02540, EC 3.5.1.4). Catalysed by amidase: IHE65_41345, IHE65_04775, IHE65_17935.
  L-Phenylalanine => 2-Phenylacetamide. L-Phenylalanine + Oxygen <=> 2-Phenylacetamide + CO2 (R00698, EC 1.11.1.21). Catalysed by catalase-peroxidase: katG (IHE65_01795), katG (IHE65_03850).
  Phenethylamine <=> Phenylacetaldehyde. Phenethylamine + Oxygen + H2O <=> Phenylacetaldehyde + Ammonia + Hydrogen peroxide (R02613, EC 1.4.3.4). Catalysed by monoamine oxidase: IHE65_39615.
  Phenylethyl alcohol <=> Phenylacetaldehyde. Phenylethyl alcohol + NAD+ <=> Phenylacetaldehyde + NADH + H+ (R02611, EC 1.1.1.90). Catalysed by aryl-alcohol dehydrogenase: IHE65_03650.
